L-methionine biosynthesis via salvage pathway in Chroogloeocystis siderophila 5.2 s.c.1

Class: Amino-acid biosynthesis. Proteins placed by automatic annotation (unreviewed entries).

Sub-pathway: S-methyl-5-thio-alpha-D-ribose 1-phosphate from S-methyl-5'-thioadenosine (phosphorylase route)
Step 1 of 1: S-methyl-5'-thioadenosine phosphorylase (EC 2.4.2.28). Genes: mtnP (NIES1031_10445, A0A1U7HU62)
  S-methyl-5'-thioadenosine + phosphate = 5-(methylsulfanyl)-alpha-D-ribose 1-phosphate + adenine [RHEA:11852]

Sub-pathway: L-methionine from S-methyl-5-thio-alpha-D-ribose 1-phosphate
Step 1 of 6: S-methyl-5-thioribose-1-phosphate isomerase (EC 5.3.1.23). Genes: mtnA (NIES1031_19115, A0A1U7HH14)
  5-(methylsulfanyl)-alpha-D-ribose 1-phosphate = 5-(methylsulfanyl)-D-ribulose 1-phosphate [RHEA:19989]
